Ribosome - Candidatus Mycobacterium wuenschmannii
KEGG pathway mwu03010
Organism: Candidatus Mycobacterium wuenschmannii (Prokaryotes > Bacteria > Actinomycetota > Mycobacterium)
Projected from a reference pathway through KEGG orthologs, so not all of it need apply to this organism.
Class: Genetic Information Processing > Translation

Genes:
rpsA (PT015_04815): 30S ribosomal protein S1 [K02945]
rpsB (PT015_01875): 30S ribosomal protein S2 [K02967]
rpsC (PT015_22415): 30S ribosomal protein S3 [K02982]
rpsD (PT015_22775): 30S ribosomal protein S4 [K02986]
rpsE (PT015_22510): 30S ribosomal protein S5 [K02988]
rpsF (PT015_17715): 30S ribosomal protein S6 [K02990]
rpsG (PT015_22260): 30S ribosomal protein S7 [K02992]
rpsH (PT015_22495): 30S ribosomal protein S8 [K02994]
rpsI (PT015_22850): 30S ribosomal protein S9 [K02996]
rpsJ (PT015_22380): 30S ribosomal protein S10 [K02946]
rpsK (PT015_22770): 30S ribosomal protein S11 [K02948]
rpsL (PT015_22255): 30S ribosomal protein S12 [K02950]
rpsM (PT015_22765): 30S ribosomal protein S13 [K02952]
rpsN (PT015_18425): 30S ribosomal protein S14 [K02954]
PT015_22490: type Z 30S ribosomal protein S14 [K02954]
rpsO (PT015_02230): 30S ribosomal protein S15 [K02956]
rpsP (PT015_01765): 30S ribosomal protein S16 [K02959]
rpsQ (PT015_22430): 30S ribosomal protein S17 [K02961]
rpsR (PT015_17725): 30S ribosomal protein S18 [K02963]
rpsR (PT015_18420): 30S ribosomal protein S18 [K02963]
rpsS (PT015_22405): 30S ribosomal protein S19 [K02965]
rpsT (PT015_08355): 30S ribosomal protein S20 [K02968]
rplA (PT015_22105): 50S ribosomal protein L1 [K02863]
rplB (PT015_22400): 50S ribosomal protein L2 [K02886]
rplC (PT015_22385): 50S ribosomal protein L3 [K02906]
rplD (PT015_22390): 50S ribosomal protein L4 [K02926]
rplE (PT015_22485): 50S ribosomal protein L5 [K02931]
rplF (PT015_22500): 50S ribosomal protein L6 [K02933]
rplL (PT015_22175): 50S ribosomal protein L7/L12 [K02935]
rplI (PT015_17730): 50S ribosomal protein L9 [K02939]
rplJ (PT015_22170): 50S ribosomal protein L10 [K02864]
rplK (PT015_22100): 50S ribosomal protein L11 [K02867]
rplM (PT015_22845): 50S ribosomal protein L13 [K02871]
rplN (PT015_22475): 50S ribosomal protein L14 [K02874]
rplO (PT015_22520): 50S ribosomal protein L15 [K02876]
rplP (PT015_22420): 50S ribosomal protein L16 [K02878]
rplQ (PT015_22785): 50S ribosomal protein L17 [K02879]
rplR (PT015_22505): 50S ribosomal protein L18 [K02881]
rplS (PT015_01790): 50S ribosomal protein L19 [K02884]
rplT (PT015_04930): 50S ribosomal protein L20 [K02887]
rplU (PT015_08630): 50S ribosomal protein L21 [K02888]
rplV (PT015_22410): 50S ribosomal protein L22 [K02890]
rplW (PT015_22395): 50S ribosomal protein L23 [K02892]
rplX (PT015_22480): 50S ribosomal protein L24 [K02895]
PT015_12365: 50S ribosomal protein L25/general stress protein Ctc [K02897]
rpmA (PT015_08625): 50S ribosomal protein L27 [K02899]
rpmB (PT015_01580): 50S ribosomal protein L28 [K02902]
rpmB (PT015_18435): 50S ribosomal protein L28 [K02902]
rpmC (PT015_22425): 50S ribosomal protein L29 [K02904]
rpmD (PT015_22515): 50S ribosomal protein L30 [K02907]
rpmE (PT015_10320): 50S ribosomal protein L31 [K02909]
PT015_18445: type B 50S ribosomal protein L31 [K02909]
rpmF (PT015_12750): 50S ribosomal protein L32 [K02911]
rpmG (PT015_18430): 50S ribosomal protein L33 [K02913]
rpmG (PT015_22065): 50S ribosomal protein L33 [K02913]
rpmH (PT015_17475): 50S ribosomal protein L34 [K02914]
rpmI (PT015_04925): 50S ribosomal protein L35 [K02916]
rpmJ (PT015_22760): 50S ribosomal protein L36 [K02919]
